Cell cycle organisation > DNA replication > initiation > GINS DNA replication fork maintenance complex > component PSF3
Cardamine hirsuta, MapMan bin assignment (PLAZA 5.0)

Identifier: 13.2.2.5.3
Parent bin: Cell cycle organisation > DNA replication > initiation > GINS DNA replication fork maintenance complex

Genes assigned to this bin (3):
- CARHR135030
- CARHR159370
- CARHR165540
